Organism: Miscanthus sinensis
Source: MapMan bin assignment (PLAZA 5.0)

Genes assigned to this bin (2):
- Misin04G204800
- Misin03G205900

MapMan bin: Protein translocation > chloroplast > inner envelope Sec2 post-import insertion system > component SecE2
Identifier: 23.1.4.3
Parent bin: Protein translocation > chloroplast > inner envelope Sec2 post-import insertion system
